# RNA processing > RNA modification > dihydrouridylation > tRNA dihydrouridine synthase

Organism: Allium sativum
Source: MapMan bin assignment (PLAZA 5.0)

Genes assigned to this bin (5):
- Asa1G02860
- Asa4G03344
- Asa6G05038
- Asa6G05580
- Asa7G00741

Identifier: 16.5.4.1
Parent bin: RNA processing > RNA modification > dihydrouridylation
